L-histidine biosynthesis in Clostridium ragsdalei P11

Class: Amino-acid biosynthesis. Proteins placed by automatic annotation (unreviewed entries).

Sub-pathway: L-histidine from 5-phospho-alpha-D-ribose 1-diphosphate
Step 1 of 9: ATP phosphoribosyltransferase (EC 2.4.2.17). Genes: hisG (CLRAG_11870, A0A1A6AXP0)
  1-(5-phospho-beta-D-ribosyl)-ATP + diphosphate = 5-phospho-alpha-D-ribose 1-diphosphate + ATP [RHEA:18473]
Step 2 of 9: phosphoribosyl-ATP diphosphatase (EC 3.6.1.31). Genes: hisE (CLRAG_11790, A0A1A6AXN3)
  1-(5-phospho-beta-D-ribosyl)-ATP + H2O = 1-(5-phospho-beta-D-ribosyl)-5'-AMP + diphosphate + H(+) [RHEA:22828]
Step 3 of 9: phosphoribosyl-AMP cyclohydrolase (EC 3.5.4.19); phosphoribosyl-ATP diphosphatase (EC 3.6.1.31). Genes: hisI (CLRAG_11800, A0A1A6AXQ9)
  1-(5-phospho-beta-D-ribosyl)-5'-AMP + H2O = 1-(5-phospho-beta-D-ribosyl)-5-[(5-phospho-beta-D-ribosylamino)methylideneamino]imidazole-4-carboxamide [RHEA:20049]
  1-(5-phospho-beta-D-ribosyl)-ATP + H2O = 1-(5-phospho-beta-D-ribosyl)-5'-AMP + diphosphate + H(+) [RHEA:22828]
Step 4 of 9: 1-(5-phosphoribosyl)-5-[(5-phosphoribosylamino)methylideneamino]imidazole-4-carboxamide isomerase (EC 5.3.1.16). Genes: hisA (CLRAG_11830, A0A1A6AXT6)
  1-(5-phospho-beta-D-ribosyl)-5-[(5-phospho-beta-D-ribosylamino)methylideneamino]imidazole-4-carboxamide = 5-[(5-phospho-1-deoxy-D-ribulos-1-ylimino)methylamino]-1-(5-phospho-beta-D-ribosyl)imidazole-4-carboxamide [RHEA:15469]
Step 5 of 9: imidazole glycerol-phosphate synthase (EC 4.3.2.10). Genes: hisF (CLRAG_11810, A0A1A6AXT5)
  5-[(5-phospho-1-deoxy-D-ribulos-1-ylimino)methylamino]-1-(5-phospho-beta-D-ribosyl)imidazole-4-carboxamide + L-glutamine = D-erythro-1-(imidazol-4-yl)glycerol 3-phosphate + 5-amino-1-(5-phospho-beta-D-ribosyl)imidazole-4-carboxamide + L-glutamate + H(+) [RHEA:24793]
Step 5 of 9: imidazole glycerol-phosphate synthase (EC 4.3.2.10); glutaminase (EC 3.5.1.2). Genes: hisH1 (CLRAG_11840, A0A1A6AXN8)
  5-[(5-phospho-1-deoxy-D-ribulos-1-ylimino)methylamino]-1-(5-phospho-beta-D-ribosyl)imidazole-4-carboxamide + L-glutamine = D-erythro-1-(imidazol-4-yl)glycerol 3-phosphate + 5-amino-1-(5-phospho-beta-D-ribosyl)imidazole-4-carboxamide + L-glutamate + H(+) [RHEA:24793]
  L-glutamine + H2O = L-glutamate + NH4(+) [RHEA:15889]
Step 6 of 9: imidazoleglycerol-phosphate dehydratase (EC 4.2.1.19). Genes: hisB (CLRAG_11850, A0A1A6AXR4)
  D-erythro-1-(imidazol-4-yl)glycerol 3-phosphate = 3-(imidazol-4-yl)-2-oxopropyl phosphate + H2O [RHEA:11040]
Step 7 of 9: histidinol-phosphate transaminase (EC 2.6.1.9). Genes: hisC (CLRAG_11820, A0A1A6AXN4)
  L-histidinol phosphate + 2-oxoglutarate = 3-(imidazol-4-yl)-2-oxopropyl phosphate + L-glutamate [RHEA:23744]
Step 8 of 9: histidinol-phosphatase (EC 3.1.3.15). Genes: hisK (CLRAG_11730, A0A1A6AXS6)
  L-histidinol phosphate + H2O = L-histidinol + phosphate [RHEA:14465]
Step 9 of 9: histidinol dehydrogenase (EC 1.1.1.23). Genes: hisD (CLRAG_11860, A0A1A6AXU0)
  L-histidinol + 2 NAD(+) + H2O = L-histidine + 2 NADH + 3 H(+) [RHEA:20641]

Not placed at a step:
Other members. Genes: hisZ (CLRAG_11880, A0A1A6AXU1)
